Isomerases: intramolecular transferases (EC 5.4) in the metabolic network rhea_MYCTU of Mycobacterium tuberculosis (strain ATCC 25618 / H37Rv)

- isochorismate synthase: chorismate <=> isochorismate [generic compartment 1]. Genes: mbtI or entC. EC 5.4.4.2
- (2R)-2-phosphoglycerate <=> (2R)-3-phosphoglycerate [generic compartment 1]. Genes: gpm1 or PE_PGRS11. EC 5.4.2.11, 5.4.2.12
- maltose alpha-D-glucosyltransferase: D-maltose <=> alpha,alpha-trehalose [generic compartment 1]. Genes: treS. EC 5.4.99.16
- UDP-galactopyranose mutase: UDP-alpha-D-galactofuranose <=> UDP-alpha-D-galactose [generic compartment 1]. Genes: glf. EC 5.4.99.9
- chorismate mutase: chorismate <=> prephenate [generic compartment 1]. Genes: Rv0948c or mbtI or Rv1885c. EC 5.4.99.5
- (1->4)-alpha-D-glucan 1-alpha-D-glucosylmutase: 4-[(1->4)-alpha-D-glucosyl](n-1)-D-glucose <=> 1-[(1->4)-alpha-D-glucosyl](n-1)-alpha-D-glucose [generic compartment 1]. Genes: treY. EC 5.4.99.15
- tRNA pseudouridine(38-40) synthase: uridine(38/39/40) in tRNA <=> pseudouridine(38/39/40) in tRNA [generic compartment 1]. Genes: truA. EC 5.4.99.12
- precorrin-8X methylmutase: 3 H(+) + precorrin-8X <=> hydrogenobyrinate [generic compartment 1]. Genes: cobH. EC 5.4.99.61
- tRNA pseudouridine(55) synthase: uridine(55) in tRNA <=> pseudouridine(55) in tRNA [generic compartment 1]. Genes: truB. EC 5.4.99.25
- methylmalonyl-CoA mutase: succinyl-CoA <=> (R)-methylmalonyl-CoA [generic compartment 1]. Genes: mutA or mutB. EC 5.4.99.2
- beta-phosphoglucomutase: beta-D-glucose 6-phosphate <=> beta-D-glucose 1-phosphate [generic compartment 1]. Genes: Rv3400. EC 5.4.2.6
- phosphoglucosamine mutase: alpha-D-glucosamine 6-phosphate <=> alpha-D-glucosamine 1-phosphate [generic compartment 1]. Genes: mrsA. EC 5.4.2.10
- 5-(carboxyamino)imidazole ribonucleotide mutase: H(+) + 5-carboxyamino-1-(5-phospho-D-ribosyl)imidazole <=> 5-amino-1-(5-phospho-D-ribosyl)imidazole-4-carboxylate [generic compartment 1]. Genes: purE. EC 5.4.99.18
- glutamate-1-semialdehyde 2,1-aminomutase: (S)-4-amino-5-oxopentanoate <=> 5-aminolevulinate [generic compartment 1]. Genes: hemL. EC 5.4.3.8
